Gluconeogenesis in Brettanomyces bruxellensis
Subsystem of Dekkera_bruxellensis (Yeast-Species-GEMs, models), a genome-scale metabolic model of Brettanomyces bruxellensis. It holds 64 reactions and 44 genes.

reaction | equation | compartment | EC | gene rule | PMID
r_0062: 3-methyl-2-oxobutanoate decarboxylase | 3-methyl-2-oxobutanoate + H+ -> CO2 + isobutyraldehyde | cytoplasm | 4.1.1.-, 4.1.1.1, 4.1.1.43, 4.1.1.74 | A0A3F2Y4V8_DEKBR | -
r_0182: aldehyde dehydrogenase (isobutyl alcohol, NAD) | H+ + isobutyraldehyde + NADH -> isobutanol + NAD | cytoplasm | 1.1.1.-, 1.1.1.1, 1.1.1.284 | A0A3F2XYU1_DEKBR or A0A3F2XYX7_DEKBR or A0A3F2Y544_DEKBR or A0A3F2Y1W9_DEKBR | -
r_0184: aldehyde dehydrogenase (isobutyl alcohol, NADP) | H+ + isobutyraldehyde + NADPH -> isobutanol + NADP(+) | cytoplasm | 1.1.1.2 | A0A3F2Y6Q3_DEKBR or A0A3F2Y2F0_DEKBR | -
r_0173: aldehyde dehydrogenase (acetaldehyde, NADP) | acetaldehyde + H2O + NADP(+) -> acetate + 2 H+ + NADPH | cytoplasm | 1.2.1.4 | Dekkera_bruxellensis@Seq_1901 or A0A3F2Y088_DEKBR or Dekkera_bruxellensis@Seq_5334 | -
r_0112: acetyl-CoA synthetase | acetate + ATP + CoA -> acetyl-CoA + AMP + diphosphate | cytoplasm | 6.2.1.1 | A0A3F2Y0X7_DEKBR or A0A3F2Y4B7_DEKBR | -
r_0177: aldehyde dehydrogenase (indole-3-acetaldehyde, NADP) | H2O + indol-3-ylacetaldehyde + NADP(+) -> 2 H+ + indole-3-acetate + NADPH | cytoplasm | 1.2.1.4 | Dekkera_bruxellensis@Seq_1901 or A0A3F2Y088_DEKBR or Dekkera_bruxellensis@Seq_5334 | -
r_0064: 3-methyl-2-oxopentanoate decarboxylase | (S)-3-methyl-2-oxopentanoate + H+ -> 2-methylbutanal + CO2 | cytoplasm | 4.1.1.-, 4.1.1.1, 4.1.1.43, 4.1.1.74 | A0A3F2Y4V8_DEKBR | -
r_0166: aldehyde dehydrogenase (2-methylbutanol, NAD) | 2-methylbutanal + H+ + NADH -> 2-methylbutanol + NAD | cytoplasm | 1.1.1.-, 1.1.1.1, 1.1.1.284 | A0A3F2XYU1_DEKBR or A0A3F2XYX7_DEKBR or A0A3F2Y544_DEKBR or A0A3F2Y1W9_DEKBR | -
r_0168: aldehyde dehydrogenase (2-methylbutanol, NADP) | 2-methylbutanal + H+ + NADPH -> 2-methylbutanol + NADP(+) | cytoplasm | 1.1.1.-, 1.1.1.2 | A0A3F2Y6Q3_DEKBR or A0A3F2Y4U5_DEKBR or A0A3F2Y2F0_DEKBR | -
r_0072: 4-methyl-2-oxopentanoate decarboxylase | 4-methyl-2-oxopentanoate + H+ -> 3-methylbutanal + CO2 | cytoplasm | 4.1.1.- | A0A3F2Y4V8_DEKBR | -
r_0179: aldehyde dehydrogenase (isoamyl alcohol, NAD) | 3-methylbutanal + H+ + NADH -> isoamylol + NAD | cytoplasm | 1.1.1.-, 1.1.1.1, 1.1.1.284 | A0A3F2XYU1_DEKBR or A0A3F2XYX7_DEKBR or A0A3F2Y544_DEKBR or A0A3F2Y1W9_DEKBR | -
r_0181: aldehyde dehydrogenase (isoamyl alcohol, NADP) | 3-methylbutanal + H+ + NADPH -> isoamylol + NADP(+) | cytoplasm | 1.1.1.2 | A0A3F2Y6Q3_DEKBR or A0A3F2Y2F0_DEKBR | -
r_0114: acetyl-CoA synthetase nuclear | acetate + ATP + CoA -> acetyl-CoA + AMP + diphosphate | nucleus | 6.2.1.1 | A0A3F2Y0X7_DEKBR or A0A3F2Y4B7_DEKBR | -
r_0165: mitochondrial alcohol dehydrogenase | acetaldehyde + H+ + NADH -> ethanol + NAD | mitochondrion | 1.1.1.1 | A0A3F2XYU1_DEKBR or A0A3F2Y544_DEKBR or A0A3F2Y1W9_DEKBR | -
r_0167: aldehyde dehydrogenase (2-methylbutanol, NAD) | 2-methylbutanal + H+ + NADH -> 2-methylbutanol + NAD | mitochondrion | 1.1.1.1 | A0A3F2XYU1_DEKBR or A0A3F2Y544_DEKBR or A0A3F2Y1W9_DEKBR | -
r_0169: aldehyde dehydrogenase (2-phenylethanol, NAD) | H+ + NADH + phenylacetaldehyde -> 2-phenylethanol + NAD | cytoplasm | 1.1.1.-, 1.1.1.1, 1.1.1.284 | A0A3F2XYU1_DEKBR or A0A3F2XYX7_DEKBR or A0A3F2Y544_DEKBR or A0A3F2Y1W9_DEKBR | -
r_0170: aldehyde dehydrogenase (2-phenylethanol, NAD) | H+ + NADH + phenylacetaldehyde -> 2-phenylethanol + NAD | mitochondrion | 1.1.1.1 | A0A3F2XYU1_DEKBR or A0A3F2Y544_DEKBR or A0A3F2Y1W9_DEKBR | -
r_0171: aldehyde dehydrogenase (2-phenylethanol, NADP) | H+ + NADPH + phenylacetaldehyde -> 2-phenylethanol + NADP(+) | cytoplasm | 1.1.1.2 | A0A3F2Y6Q3_DEKBR or A0A3F2Y2F0_DEKBR | -
r_0172: aldehyde dehydrogenase (3-aminopropanal, NAD) | 3-aminopropanal + H2O + NAD -> beta-alanine + 2 H+ + NADH | cytoplasm | 1.2.1.3 | A0A3F2Y8B2_DEKBR or Dekkera_bruxellensis@Seq_3524 or A0A3F2Y1N1_DEKBR or A0A3F2Y0B8_DEKBR | -
r_0174: aldehyde dehydrogenase (acetylaldehyde, NAD) | acetaldehyde + H2O + NAD -> acetate + 2 H+ + NADH | mitochondrion | 1.2.1.5 | Dekkera_bruxellensis@Seq_1901 or A0A3F2Y088_DEKBR or Dekkera_bruxellensis@Seq_5334 | -
r_0113: acetyl-CoA synthetase | acetate + ATP + CoA -> acetyl-CoA + AMP + diphosphate | mitochondrion | 6.2.1.1 | A0A3F2Y0X7_DEKBR or A0A3F2Y4B7_DEKBR | -
r_0175: aldehyde dehydrogenase (acetylaldehyde, NADP) | acetaldehyde + H2O + NADP(+) -> acetate + 2 H+ + NADPH | mitochondrion | 1.2.1.5 | Dekkera_bruxellensis@Seq_1901 or A0A3F2Y088_DEKBR or Dekkera_bruxellensis@Seq_5334 | -
r_0176: aldehyde dehydrogenase (indole-3-acetaldehyde, NAD) | H2O + indol-3-ylacetaldehyde + NAD -> 2 H+ + indole-3-acetate + NADH | mitochondrion | 1.2.1.5 | Dekkera_bruxellensis@Seq_1901 or A0A3F2Y088_DEKBR or Dekkera_bruxellensis@Seq_5334 | -
r_0178: aldehyde dehydrogenase (indole-3-acetaldehyde, NADP) | H2O + indol-3-ylacetaldehyde + NADP(+) -> 2 H+ + indole-3-acetate + NADPH | mitochondrion | 1.2.1.5 | Dekkera_bruxellensis@Seq_1901 or A0A3F2Y088_DEKBR or Dekkera_bruxellensis@Seq_5334 | -
r_0180: aldehyde dehydrogenase (isoamyl alcohol, NAD) | 3-methylbutanal + H+ + NADH -> isoamylol + NAD | mitochondrion | 1.1.1.1 | A0A3F2XYU1_DEKBR or A0A3F2Y544_DEKBR or A0A3F2Y1W9_DEKBR | -
r_0183: aldehyde dehydrogenase (isobutyl alcohol, NAD) | H+ + isobutyraldehyde + NADH -> isobutanol + NAD | mitochondrion | 1.1.1.1 | A0A3F2XYU1_DEKBR or A0A3F2Y544_DEKBR or A0A3F2Y1W9_DEKBR | -
r_0185: aldehyde dehydrogenase (phenylacetaldehyde, NAD) | H2O + NAD + phenylacetaldehyde -> 2 H+ + NADH + phenylacetic acid | cytoplasm | 1.2.1.3 | A0A3F2Y8B2_DEKBR or A0A3F2Y1N1_DEKBR or A0A3F2Y0B8_DEKBR | -
r_0187: aldehyde dehydrogenase (tryptophol, NAD) | H+ + indol-3-ylacetaldehyde + NADH -> NAD + tryptophol | mitochondrion | 1.1.1.1 | A0A3F2XYU1_DEKBR or A0A3F2Y544_DEKBR or A0A3F2Y1W9_DEKBR | -
r_0201: Aminobutyraldehyde dehydrogenase | 4-aminobutanal + H2O + NAD -> gamma-aminobutyrate + 2 H+ + NADH | mitochondrion | 1.2.1.5 | Dekkera_bruxellensis@Seq_1901 or A0A3F2Y088_DEKBR or Dekkera_bruxellensis@Seq_5334 | -
r_0322: D-fructose 1-phosphate D-glyceraldehyde-3-phosphate-lyase | D-fructose 1-phosphate <-> D-glyceraldehyde + dihydroxyacetone phosphate | cytoplasm | 4.1.2.13 | A0A3F2Y9V2_DEKBR | -
r_0450: fructose-bisphosphate aldolase | D-fructose 1,6-bisphosphate <-> dihydroxyacetone phosphate + glyceraldehyde 3-phosphate | cytoplasm | 4.1.2.13 | A0A3F2Y9V2_DEKBR | -
r_0990: sedoheptulose 1,7-bisphosphate D-glyceraldehyde-3-phosphate-lyase | sedoheptulose 1,7-bisphosphate <-> D-erythrose 4-phosphate + dihydroxyacetone phosphate | cytoplasm | 4.1.2.13 | A0A3F2Y9V2_DEKBR | -
r_1054: triose-phosphate isomerase | dihydroxyacetone phosphate <-> glyceraldehyde 3-phosphate | cytoplasm | 5.3.1.1 | TPI1 | -
r_0486: glyceraldehyde-3-phosphate dehydrogenase | glyceraldehyde 3-phosphate + NAD + phosphate <-> 1,3-bisphospho-D-glycerate + H+ + NADH | cytoplasm | 1.2.1.12 | A0A3F2Y7B1_DEKBR or A0A3F2Y7B1_DEKBR | -
r_0356: diphosphoglyceromutase | 1,3-bisphospho-D-glycerate <-> 2,3-bisphospho-D-glyceric acid + H+ | cytoplasm | 5.4.2.11 | A0A3F2Y365_DEKBR | -
r_0892: phosphoglycerate kinase | 1,3-bisphospho-D-glycerate + ADP <-> 3-phosphonato-D-glycerate(3-) + ATP | cytoplasm | 2.7.2.3 | A0A3F2Y7R7_DEKBR | -
r_0893: phosphoglycerate mutase | 3-phosphonato-D-glycerate(3-) <-> 2-phospho-D-glyceric acid | cytoplasm | 5.4.2.11 | A0A3F2Y364_DEKBR or A0A3F2Y365_DEKBR | -
r_0366: enolase | 2-phospho-D-glyceric acid <-> H2O + phosphoenolpyruvate | cytoplasm | 4.2.1.11 | A0A3F2XYX3_DEKBR | -
r_0962: pyruvate kinase | ADP + H+ + phosphoenolpyruvate -> ATP + pyruvate | cytoplasm | 2.7.1.40 | Dekkera_bruxellensis@Seq_5579 | -
r_0959: pyruvate decarboxylase | H+ + pyruvate -> acetaldehyde + CO2 | cytoplasm | 4.1.1.-, 4.1.1.1, 4.1.1.43, 4.1.1.74 | A0A3F2Y4V8_DEKBR | -
r_0095: acetaldehyde condensation | 2 acetaldehyde -> (R)-acetoin | cytoplasm | 4.1.1.-, 4.1.1.1, 4.1.1.43, 4.1.1.74 | A0A3F2Y4V8_DEKBR | -
r_0960: pyruvate decarboxylase (acetoin-forming) | acetaldehyde + H+ + pyruvate -> (R)-acetoin + CO2 | cytoplasm | 4.1.1.-, 4.1.1.1, 4.1.1.43, 4.1.1.74 | A0A3F2Y4V8_DEKBR | -
r_2115: alcohol dehydrogenase, (acetaldehyde to ethanol) | acetaldehyde + H+ + NADH -> ethanol + NAD | cytoplasm | 1.1.1.1 | A0A3F2XYU1_DEKBR or A0A3F2Y544_DEKBR or A0A3F2Y1W9_DEKBR | -
r_0163: alcohol dehydrogenase (ethanol to acetaldehyde) | ethanol + NAD -> acetaldehyde + H+ + NADH | cytoplasm | 1.1.1.1 | A0A3F2XYU1_DEKBR or A0A3F2Y544_DEKBR or A0A3F2Y1W9_DEKBR | -
r_2116: acetaldehyde dehydrogenase | acetaldehyde + H2O + NAD -> acetate + H+ + NADH | cytoplasm | 1.2.1.3 | A0A3F2Y8B2_DEKBR or Dekkera_bruxellensis@Seq_1901 or A0A3F2Y088_DEKBR or Dekkera_bruxellensis@Seq_3524 or A0A3F2Y1N1_DEKBR or Dekkera_bruxellensis@Seq_5334 or A0A3F2Y0B8_DEKBR | -
r_0443: formaldehyde dehydrogenase | formaldehyde + glutathione + NAD -> H+ + NADH + S-formylglutathione | cytoplasm | 1.1.1.-, 1.1.1.1, 1.1.1.284 | A0A3F2XYX7_DEKBR | -
r_0533: hexokinase (D-fructose:ATP) | ATP + D-fructose -> ADP + D-fructose 6-phosphate + H+ | cytoplasm | 2.7.1.1 | A0A3F2YAF6_DEKBR or A0A3F2Y4Q4_DEKBR | -
r_0467: glucose-6-phosphate isomerase | D-glucose 6-phosphate <-> D-fructose 6-phosphate | cytoplasm | 5.3.1.9 | A0A3F2Y746_DEKBR | -
r_0886: phosphofructokinase | ATP + D-fructose 6-phosphate -> ADP + D-fructose 1,6-bisphosphate + H+ | cytoplasm | 2.7.1.11 | A0A3F2Y005_DEKBR or A0A3F2XXQ1_DEKBR | -
r_0449: fructose-bisphosphatase | D-fructose 1,6-bisphosphate + H2O -> D-fructose 6-phosphate + phosphate | cytoplasm | 3.1.3.11 | A0A3F2Y290_DEKBR | -
r_0534: hexokinase (D-glucose:ATP) | ATP + D-glucose -> ADP + D-glucose 6-phosphate + H+ | cytoplasm | 2.7.1.1, 2.7.1.2 | A0A3F2YAF6_DEKBR or A0A3F2XYW0_DEKBR or A0A3F2Y4Q4_DEKBR | -
r_0888: phosphoglucomutase | D-glucose 6-phosphate <-> D-glucose 1-phosphate | cytoplasm | 5.4.2.2 | A0A3F2Y1L3_DEKBR | -
r_0535: hexokinase (D-mannose:ATP) | ATP + D-mannose -> ADP + D-mannose 6-phosphate + H+ | cytoplasm | 2.7.1.1 | A0A3F2YAF6_DEKBR or A0A3F2Y4Q4_DEKBR | -
r_0567: indole-3-pyruvate decarboxylase | H+ + indole-3-pyruvate -> CO2 + indol-3-ylacetaldehyde | cytoplasm | 4.1.1.-, 4.1.1.1, 4.1.1.43, 4.1.1.74 | A0A3F2Y4V8_DEKBR | -
r_0186: aldehyde dehydrogenase (tryptophol, NAD) | H+ + indol-3-ylacetaldehyde + NADH -> NAD + tryptophol | cytoplasm | 1.1.1.-, 1.1.1.1, 1.1.1.284 | A0A3F2XYU1_DEKBR or A0A3F2XYX7_DEKBR or A0A3F2Y544_DEKBR or A0A3F2Y1W9_DEKBR | -
r_0884: phosphoenolpyruvate carboxykinase | ATP + oxaloacetate -> ADP + CO2 + phosphoenolpyruvate | cytoplasm | 4.1.1.49 | A0A3F2Y9C1_DEKBR | -
r_0907: phosphopentomutase | alpha-D-ribose 1-phosphate(2-) <-> ribose-5-phosphate | cytoplasm | 5.4.2.2, 5.4.2.7 | A0A3F2Y1L3_DEKBR or A0A3F2Y7F2_DEKBR | -
r_0961: pyruvate dehydrogenase | CoA + NAD + pyruvate -> acetyl-CoA + CO2 + NADH | mitochondrion | 1.2.4.1, 1.8.1.4, 2.3.1.12 | A0A3F2Y5M0_DEKBR and A0A3F2YAC7_DEKBR and A0A3F2Y993_DEKBR and A0A3F2XY33_DEKBR and A0A3F2Y1T9_DEKBR | -
r_1070: UDPglucose 4-epimerase | UDP-D-glucose <-> UDP-D-galactose | cytoplasm | 5.1.3.2, 5.1.3.3 | Dekkera_bruxellensis@Seq_4119 | -
r_0505: glycine-cleavage complex (lipoamide) | dihydrolipoamide + NAD -> H+ + lipoamide + NADH | mitochondrion | 1.2.4.2, 1.4.4.2, 1.8.1.4, 2.1.2.10, 2.3.1.61 | A0A3F2XZK2_DEKBR and A0A3F2Y993_DEKBR and A0A3F2Y5R0_DEKBR | -
r_0832: oxoglutarate dehydrogenase (lipoamide) | 2-oxoglutarate + H+ + lipoamide -> CO2 + S(8)-succinyldihydrolipoamide | mitochondrion | 1.2.4.2, 1.8.1.4, 2.3.1.61 | A0A3F2XZK2_DEKBR and A0A3F2Y993_DEKBR and A0A3F2Y5R0_DEKBR | -
r_0831: oxoglutarate dehydrogenase (dihydrolipoamide S-succinyltransferase) | CoA + S(8)-succinyldihydrolipoamide -> dihydrolipoamide + succinyl-CoA | mitochondrion | 1.2.4.2, 1.8.1.4, 2.3.1.61 | A0A3F2XZK2_DEKBR and A0A3F2Y993_DEKBR and A0A3F2Y5R0_DEKBR | -
r_0887: phosphofructokinase (s7p) | ATP + sedoheptulose 7-phosphate -> ADP + H+ + sedoheptulose 1,7-bisphosphate | cytoplasm | 2.7.1.11 | A0A3F2Y005_DEKBR or A0A3F2XXQ1_DEKBR | -
r_2126: sedoheptulose bisphosphatase | sedoheptulose 1,7-bisphosphate -> phosphate + sedoheptulose 7-phosphate | cytoplasm | 3.1.3.37 | A0A3F2Y5J8_DEKBR | -

Genes: A0A3F2Y4V8_DEKBR, A0A3F2Y0X7_DEKBR, A0A3F2Y4B7_DEKBR, A0A3F2XYU1_DEKBR, A0A3F2Y544_DEKBR, A0A3F2Y1W9_DEKBR, A0A3F2XYX7_DEKBR, A0A3F2Y6Q3_DEKBR, A0A3F2Y4U5_DEKBR, A0A3F2Y2F0_DEKBR, A0A3F2Y8B2_DEKBR, Dekkera_bruxellensis@Seq_3524, A0A3F2Y1N1_DEKBR, A0A3F2Y0B8_DEKBR, Dekkera_bruxellensis@Seq_1901, A0A3F2Y088_DEKBR, Dekkera_bruxellensis@Seq_5334, A0A3F2Y9V2_DEKBR, A0A3F2Y365_DEKBR, A0A3F2XYX3_DEKBR, A0A3F2Y290_DEKBR, A0A3F2Y746_DEKBR, A0A3F2Y7B1_DEKBR, A0A3F2XZK2_DEKBR, A0A3F2Y993_DEKBR, A0A3F2Y5R0_DEKBR, A0A3F2YAF6_DEKBR, A0A3F2Y4Q4_DEKBR, A0A3F2XYW0_DEKBR, A0A3F2Y9C1_DEKBR, A0A3F2Y005_DEKBR, A0A3F2XXQ1_DEKBR, A0A3F2Y1L3_DEKBR, A0A3F2Y7R7_DEKBR, A0A3F2Y364_DEKBR, A0A3F2Y7F2_DEKBR, A0A3F2Y5M0_DEKBR, A0A3F2YAC7_DEKBR, A0A3F2XY33_DEKBR, A0A3F2Y1T9_DEKBR, Dekkera_bruxellensis@Seq_5579, TPI1, Dekkera_bruxellensis@Seq_4119, A0A3F2Y5J8_DEKBR